Organism: Bifidobacterium apousia. Proteins placed by automatic annotation (unreviewed entries).

Sub-pathway: (S)-dihydroorotate from bicarbonate
Step 1 of 3: carbamoyl-phosphate synthase (glutamine-hydrolyzing) (EC 6.3.5.5); glutaminase (EC 3.5.1.2). Genes: carA (FPK30_06030, A0A556R1Y7)
  hydrogencarbonate + L-glutamine + 2 ATP + H2O = carbamoyl phosphate + L-glutamate + 2 ADP + phosphate + 2 H(+) [RHEA:18633]
  L-glutamine + H2O = L-glutamate + NH4(+) [RHEA:15889]
Step 1 of 3: carbamoyl-phosphate synthase (glutamine-hydrolyzing) (EC 6.3.5.5); carbamoyl-phosphate synthase (ammonia) (EC 6.3.4.16). Genes: carB (FPK30_06035, A0A556R1Y4)
  hydrogencarbonate + L-glutamine + 2 ATP + H2O = carbamoyl phosphate + L-glutamate + 2 ADP + phosphate + 2 H(+) [RHEA:18633]
  hydrogencarbonate + NH4(+) + 2 ATP = carbamoyl phosphate + 2 ADP + phosphate + 2 H(+) [RHEA:18029]
Step 2 of 3: aspartate carbamoyltransferase (EC 2.1.3.2). Genes: pyrB (FPK30_05170, A0A556R2F7)
  carbamoyl phosphate + L-aspartate = N-carbamoyl-L-aspartate + phosphate + H(+) [RHEA:20013]

Sub-pathway: UMP from orotate
Step 1 of 2: orotate phosphoribosyltransferase (EC 2.4.2.10). Genes: pyrE (FPK30_05140, A0A556R2V8)
  orotidine 5'-phosphate + diphosphate = orotate + 5-phospho-alpha-D-ribose 1-diphosphate [RHEA:10380]
Step 2 of 2: orotidine-5'-phosphate decarboxylase (EC 4.1.1.23). Genes: pyrF (FPK30_05155, A0A556R2F4)
  orotidine 5'-phosphate + H(+) = UMP + CO2 [RHEA:11596]

Not placed at a step:
Member. Genes: pyrD (FPK30_05145, A0A556R2F6)
  (S)-dihydroorotate + A = orotate + AH2 [RHEA:18073]

Pathway: UMP biosynthesis via de novo pathway (pyrimidine metabolism) in Bifidobacterium apousia.
